Naphthalene degradation - Skermanella rosea
KEGG pathway sroe00626
Organism: Skermanella rosea (Prokaryotes > Bacteria > Alphaproteobacteria > Skermanella)
The steps and any description are KEGG's general ones. This genome's genes are matched to them by orthology.
Class: Metabolism > Xenobiotics biodegradation and metabolism

[Reactions]
1-Hydroxymethylnaphthalene => 1-Naphthaldehyde. 1-Hydroxymethylnaphthalene + NAD+ <=> 1-Naphthaldehyde + NADH + H+ (R06917, EC 1.1.1.1). Catalysed by S-(hydroxymethyl)glutathione dehydrogenase / alcohol dehydrogenase: JL101_020095; alcohol dehydrogenase, propanol-preferring: JL101_026485.
(2-Naphthyl)methanol => 2-Naphthaldehyde. (2-Naphthyl)methanol + NAD+ <=> 2-Naphthaldehyde + NADH + H+ (R06927, EC 1.1.1.1). Catalysed by S-(hydroxymethyl)glutathione dehydrogenase / alcohol dehydrogenase: JL101_020095; alcohol dehydrogenase, propanol-preferring: JL101_026485.
